Organism: Carpinus fangiana
Source: MapMan bin assignment (PLAZA 5.0)

Genes assigned to this bin (6):
Cfa004631, Cfa005815, Cfa006827, Cfa013832, Cfa015486, Cfa015914

MapMan bin: Cell wall organisation > pectin > rhamnogalacturonan I > modification and degradation > alpha-L-arabinofuranosidase activities > bifunctional alpha-L-arabinofuranosidase and beta-D-xylosidase (BXL)
Identifier: 21.3.2.2.4.2
Parent bin: Cell wall organisation > pectin > rhamnogalacturonan I > modification and degradation > alpha-L-arabinofuranosidase activities
